Organism: Cucumis sativus
Source: MapMan bin assignment (MapMan store resource 536)

Acyl carrier protein (4):
csav3_1g000160, csav3_2g004530, csav3_6g005690, csav3_7g034160

Ketoacyl-ACP (ptKAS) activities (3):
csav3_1g032580, csav3_1g041340, csav3_5g003990

Hydroxyacyl-ACP dehydratase (1):
csav3_4g004790

Ketoacyl-ACP reductase (1):
csav3_2g025310

Enoyl-ACP reductase (2):
csav3_1g042350, csav3_4g023750

Elongation of exogenous chains (1):
csav3_6g001070

Termination of chains (4):
csav3_2g002490, csav3_1g030920, csav3_1g009790, csav3_7g026160

MapMan bin: Lipid metabolism > fatty acid metabolism > plastidial fatty acid synthase (ptFAS) system
Identifier: 5.1.4
Parent bin: Lipid metabolism > fatty acid metabolism
Child terms with annotated genes: Lipid metabolism > fatty acid metabolism > plastidial fatty acid synthase (ptFAS) system > acyl carrier protein (ptACP) (4); Lipid metabolism > fatty acid metabolism > plastidial fatty acid synthase (ptFAS) system > ketoacyl-ACP synthase (ptKAS) activities (3); Lipid metabolism > fatty acid metabolism > plastidial fatty acid synthase (ptFAS) system > hydroxyacyl-ACP dehydratase (ptHD) (1); Lipid metabolism > fatty acid metabolism > plastidial fatty acid synthase (ptFAS) system > ketoacyl-ACP reductase (KAR) (1); Lipid metabolism > fatty acid metabolism > plastidial fatty acid synthase (ptFAS) system > enoyl-ACP reductase (ER) (2); Lipid metabolism > fatty acid metabolism > plastidial fatty acid synthase (ptFAS) system > elongation of exogenous fatty acid chains (1); Lipid metabolism > fatty acid metabolism > plastidial fatty acid synthase (ptFAS) system > termination of fatty acid chains (4)
